# Purine metabolism - Pseudoalteromonas arctica
KEGG pathway part00230
Organism: Pseudoalteromonas arctica (Prokaryotes > Bacteria > other Gammaproteobacteria > Pseudoalteromonas)
Derived from the reference map by orthology, which does not show that the pathway is active here.
Class: Metabolism > Nucleotide metabolism

De novo purine biosynthesis, PRPP + glutamine => IMP (module M00048, complete in this genome):
1) 5-Phospho-alpha-D-ribose 1-diphosphate + L-Glutamine => 5-Phosphoribosylamine. 5-Phosphoribosylamine + Diphosphate + L-Glutamate <=> L-Glutamine + 5-Phospho-alpha-D-ribose 1-diphosphate + H2O (R01072, EC 2.4.2.14). Catalysed by amidophosphoribosyltransferase: purF (PARC_a1202).
2) 5-Phosphoribosylamine => 5'-Phosphoribosylglycinamide. ATP + 5-Phosphoribosylamine + Glycine <=> ADP + Orthophosphate + 5'-Phosphoribosylglycinamide (R04144, EC 6.3.4.13). Catalysed by phosphoribosylamine---glycine ligase: purD (PARC_a3552).
3) 5'-Phosphoribosylglycinamide => 5'-Phosphoribosyl-N-formylglycinamide. 10-Formyltetrahydrofolate + 5'-Phosphoribosylglycinamide <=> Tetrahydrofolate + 5'-Phosphoribosyl-N-formylglycinamide (R04325, EC 2.1.2.2). Catalysed by phosphoribosylglycinamide formyltransferase 1: purN (PARC_a2590).
4) 5'-Phosphoribosyl-N-formylglycinamide => 2-(Formamido)-N1-(5'-phosphoribosyl)acetamidine. ATP + 5'-Phosphoribosyl-N-formylglycinamide + L-Glutamine + H2O <=> ADP + Orthophosphate + 2-(Formamido)-N1-(5'-phosphoribosyl)acetamidine + L-Glutamate (R04463, EC 6.3.5.3). Catalysed by phosphoribosylformylglycinamidine synthase: purL (PARC_a3129).
5) 2-(Formamido)-N1-(5'-phosphoribosyl)acetamidine => Aminoimidazole ribotide. ATP + 2-(Formamido)-N1-(5'-phosphoribosyl)acetamidine <=> ADP + Orthophosphate + Aminoimidazole ribotide (R04208, EC 6.3.3.1). Catalysed by phosphoribosylformylglycinamidine cyclo-ligase: purM (PARC_a2589).
6) Aminoimidazole ribotide => 5-Carboxyamino-1-(5-phospho-D-ribosyl)imidazole. ATP + Aminoimidazole ribotide + HCO3- <=> ADP + Orthophosphate + 5-Carboxyamino-1-(5-phospho-D-ribosyl)imidazole (R07404, EC 6.3.4.18). Catalysed by 5-(carboxyamino)imidazole ribonucleotide synthase: purK (PARC_a2024).
7) 5-Carboxyamino-1-(5-phospho-D-ribosyl)imidazole <=> 1-(5-Phospho-D-ribosyl)-5-amino-4-imidazolecarboxylate (R07405, EC 5.4.99.18). Catalysed by 5-(carboxyamino)imidazole ribonucleotide mutase: purE (PARC_a2023).
8) 1-(5-Phospho-D-ribosyl)-5-amino-4-imidazolecarboxylate <=> 1-(5'-Phosphoribosyl)-5-amino-4-(N-succinocarboxamide)-imidazole. ATP + 1-(5-Phospho-D-ribosyl)-5-amino-4-imidazolecarboxylate + L-Aspartate <=> ADP + Orthophosphate + 1-(5'-Phosphoribosyl)-5-amino-4-(N-succinocarboxamide)-imidazole (R04591, EC 6.3.2.6). Catalysed by phosphoribosylaminoimidazole-succinocarboxamide synthase: purC (PARC_a3451).
9) 1-(5'-Phosphoribosyl)-5-amino-4-(N-succinocarboxamide)-imidazole <=> 1-(5'-Phosphoribosyl)-5-amino-4-imidazolecarboxamide. 1-(5'-Phosphoribosyl)-5-amino-4-(N-succinocarboxamide)-imidazole <=> Fumarate + 1-(5'-Phosphoribosyl)-5-amino-4-imidazolecarboxamide (R04559, EC 4.3.2.2). Catalysed by adenylosuccinate lyase: purB (PARC_a1818).
10) 1-(5'-Phosphoribosyl)-5-amino-4-imidazolecarboxamide => 1-(5'-Phosphoribosyl)-5-formamido-4-imidazolecarboxamide. 10-Formyltetrahydrofolate + 1-(5'-Phosphoribosyl)-5-amino-4-imidazolecarboxamide <=> Tetrahydrofolate + 1-(5'-Phosphoribosyl)-5-formamido-4-imidazolecarboxamide (R04560, EC 2.1.2.3). Catalysed by phosphoribosylaminoimidazolecarboxamide formyltransferase / IMP cyclohydrolase: purH (PARC_a3550).
11) 1-(5'-Phosphoribosyl)-5-formamido-4-imidazolecarboxamide <=> IMP. IMP + H2O <=> 1-(5'-Phosphoribosyl)-5-formamido-4-imidazolecarboxamide (R01127, EC 3.5.4.10). Catalysed by phosphoribosylaminoimidazolecarboxamide formyltransferase / IMP cyclohydrolase: purH.

Adenine ribonucleotide degradation, AMP => Urate (module M00958, complete in this genome):
1) AMP => IMP. Reaction R00181. No gene is listed for this step.
2) IMP => Inosine. IMP + H2O <=> Inosine + Orthophosphate (R01126, EC 3.1.3.5, 3.1.3.-). Catalysed by 5'/3'-nucleotidase: surE (PARC_a3052); 5'-nucleotidase / UDP-sugar diphosphatase: ushA (PARC_b0517), PARC_a2891; GMP/IMP 5'-nucleotidase: PARC_a3690.
3) From the substrate of step 1: AMP => Adenosine. AMP + H2O <=> Adenosine + Orthophosphate (R00183, EC 3.1.3.5). Catalysed by 5'/3'-nucleotidase: surE; 5'-nucleotidase / UDP-sugar diphosphatase: ushA, PARC_a2891.
4) Adenosine => Inosine. Adenosine + H2O <=> Inosine + Ammonia (R01560, EC 3.5.4.4). Catalysed by adenosine deaminase: add (PARC_a3826); purine-nucleoside/S-methyl-5'-thioadenosine phosphorylase / adenosine deaminase: yfiH (PARC_a2838).
5) Inosine <=> Hypoxanthine. Inosine + Orthophosphate <=> Hypoxanthine + alpha-D-Ribose 1-phosphate (R01863, EC 2.4.2.1). Catalysed by purine-nucleoside phosphorylase: deoD (PARC_b0093); purine-nucleoside/S-methyl-5'-thioadenosine phosphorylase / adenosine deaminase: yfiH; purine/pyrimidine-nucleoside phosphorylase: PARC_a3077.
6) Hypoxanthine => Xanthine. Hypoxanthine + NAD+ + H2O <=> Xanthine + NADH + H+ (R01768, EC 1.17.1.4). Catalysed by xanthine dehydrogenase small subunit: xdhA (PARC_b0255); xanthine dehydrogenase large subunit: xdhB (PARC_b0253).
7) Xanthine => Urate. Xanthine + NAD+ + H2O <=> Urate + NADH + H+ (R02103, EC 1.17.1.4). Catalysed by xanthine dehydrogenase small subunit: xdhA; xanthine dehydrogenase large subunit: xdhB.

Guanine ribonucleotide biosynthesis, IMP => GDP,GTP (module M00050, complete in this genome):
1) IMP => Xanthosine 5'-phosphate. IMP + NAD+ + H2O <=> Xanthosine 5'-phosphate + NADH + H+ (R01130, EC 1.1.1.205). Catalysed by IMP dehydrogenase: guaB (PARC_a0919).
2) Xanthosine 5'-phosphate => GMP. ATP + Xanthosine 5'-phosphate + Ammonia <=> AMP + Diphosphate + GMP (R01230, EC 6.3.5.2). Catalysed by GMP synthase (glutamine-hydrolysing): guaA (PARC_a0920). Alternatively: ATP + Xanthosine 5'-phosphate + L-Glutamine + H2O <=> AMP + Diphosphate + GMP + L-Glutamate (R01231, EC 6.3.5.2). Catalysed by GMP synthase (glutamine-hydrolysing): guaA.
3) GMP <=> GDP. ATP + GMP <=> ADP + GDP (R00332, EC 2.7.4.8). Catalysed by guanylate kinase: gmk (PARC_a0227).
4) GDP <=> GTP. ATP + GDP <=> ADP + GTP (R00330, EC 2.7.4.6). Catalysed by nucleoside-diphosphate kinase: ndk (PARC_b0177).

Adenine ribonucleotide biosynthesis, IMP => ADP,ATP (module M00049, complete in this genome):
1) IMP => N6-(1,2-Dicarboxyethyl)-AMP. GTP + IMP + L-Aspartate <=> GDP + Orthophosphate + N6-(1,2-Dicarboxyethyl)-AMP (R01135, EC 6.3.4.4). Catalysed by adenylosuccinate synthase: purA (PARC_a3635).
2) N6-(1,2-Dicarboxyethyl)-AMP => AMP. N6-(1,2-Dicarboxyethyl)-AMP <=> Fumarate + AMP (R01083, EC 4.3.2.2). Catalysed by adenylosuccinate lyase: purB.
3) AMP <=> ADP. ATP + AMP <=> 2 ADP (R00127, EC 2.7.4.3). Catalysed by adenylate kinase: adk (PARC_a1454).
4) ADP <=> ATP. ATP + NDP <=> ADP + Nucleoside triphosphate (R00331, EC 2.7.4.6). Catalysed by nucleoside-diphosphate kinase: ndk.

Deoxyribonucleotide biosynthesis, ADP/GDP/CDP/UDP => dATP/dGTP/dCTP/dUTP (module M00053, complete in this genome):
1) ADP => dADP. dADP + Thioredoxin disulfide + H2O <=> Thioredoxin + ADP (R02017, EC 1.17.4.1). Catalysed by ribonucleoside-diphosphate reductase alpha chain: nrdA (PARC_a2141); ribonucleoside-diphosphate reductase beta chain: nrdB (PARC_a2142).
2) dADP <=> dATP. ATP + dADP <=> ADP + dATP (R01137, EC 2.7.4.6). Catalysed by nucleoside-diphosphate kinase: ndk.
3) New starting compound: GDP => dGDP. dGDP + Thioredoxin disulfide + H2O <=> GDP + Thioredoxin (R02019, EC 1.17.4.1). Catalysed by ribonucleoside-diphosphate reductase alpha chain: nrdA; ribonucleoside-diphosphate reductase beta chain: nrdB.
4) dGDP <=> dGTP. ATP + dGDP <=> ADP + dGTP (R01857, EC 2.7.4.6). Catalysed by nucleoside-diphosphate kinase: ndk.
5) New starting compound: CDP => dCDP. dCDP + Thioredoxin disulfide + H2O <=> Thioredoxin + CDP (R02024, EC 1.17.4.1). Catalysed by ribonucleoside-diphosphate reductase alpha chain: nrdA; ribonucleoside-diphosphate reductase beta chain: nrdB.
6) dCDP => dCTP. ATP + dCDP <=> ADP + dCTP (R02326, EC 2.7.4.6). Catalysed by nucleoside-diphosphate kinase: ndk.
7) New starting compound: UDP => dUDP. dUDP + Thioredoxin disulfide + H2O <=> Thioredoxin + UDP (R02018, EC 1.17.4.1). Catalysed by ribonucleoside-diphosphate reductase alpha chain: nrdA; ribonucleoside-diphosphate reductase beta chain: nrdB.
8) dUDP => dUTP. ATP + dUDP <=> ADP + dUTP (R02331, EC 2.7.4.6). Catalysed by nucleoside-diphosphate kinase: ndk.

Guanine ribonucleotide degradation, GMP => Urate (module M00959, complete in this genome):
1) GMP => Guanosine. GMP + H2O <=> Guanosine + Orthophosphate (R01227, EC 3.1.3.5, 3.1.3.-). Catalysed by 5'/3'-nucleotidase: surE; 5'-nucleotidase / UDP-sugar diphosphatase: ushA, PARC_a2891; GMP/IMP 5'-nucleotidase: PARC_a3690.
2) Guanosine <=> Guanine. Guanosine + Orthophosphate <=> Guanine + alpha-D-Ribose 1-phosphate (R02147, EC 2.4.2.1). Catalysed by purine-nucleoside phosphorylase: deoD; purine-nucleoside/S-methyl-5'-thioadenosine phosphorylase / adenosine deaminase: yfiH; purine/pyrimidine-nucleoside phosphorylase: PARC_a3077.
3) Guanine => Xanthine. Guanine + H2O <=> Xanthine + Ammonia (R01676, EC 3.5.4.3). Catalysed by guanine deaminase: guaD (PARC_b0248).
4) Xanthine => Urate. Reaction R02103 (xdhA, xdhB), as in step 7 of module M00958.

Purine degradation, xanthine => urea (module M00546, partly present):
1) Xanthine => Urate. Reaction R02103 (xdhA, xdhB), as in step 7 of module M00958.
2) Urate => 5-Hydroxyisourate. Reaction R02106 or R09514. No gene is listed for this step.
3) 5-Hydroxyisourate => 5-Hydroxy-2-oxo-4-ureido-2,5-dihydro-1H-imidazole-5-carboxylate. 5-Hydroxyisourate + H2O <=> 5-Hydroxy-2-oxo-4-ureido-2,5-dihydro-1H-imidazole-5-carboxylate (R06601, EC 3.5.2.17). Catalysed by 5-hydroxyisourate hydrolase: uraH (PARC_b0250).
4) 5-Hydroxy-2-oxo-4-ureido-2,5-dihydro-1H-imidazole-5-carboxylate => (S)-Allantoin. 5-Hydroxy-2-oxo-4-ureido-2,5-dihydro-1H-imidazole-5-carboxylate <=> (S)-Allantoin + CO2 (R06604, EC 4.1.1.97). Catalysed by 2-oxo-4-hydroxy-4-carboxy-5-ureidoimidazoline decarboxylase: hpxQ (PARC_b0251).
5) (S)-Allantoin <=> Allantoate. (S)-Allantoin + H2O <=> Allantoate (R02425, EC 3.5.2.5). Catalysed by allantoinase: PARC_b0246.
6) Allantoate <=> Urea. Reaction R02422. No gene is listed for this step.

Further reactions:
* D-Ribose 5-phosphate => 5-Phospho-alpha-D-ribose 1-diphosphate. ATP + D-Ribose 5-phosphate <=> AMP + 5-Phospho-alpha-D-ribose 1-diphosphate (R01049, EC 2.7.6.1). Catalysed by ribose-phosphate pyrophosphokinase: prsA (PARC_a2674).
* 1-(5'-Phosphoribosyl)-5-amino-4-imidazolecarboxamide <=> 5-Amino-4-imidazolecarboxyamide. 1-(5'-Phosphoribosyl)-5-amino-4-imidazolecarboxamide + Diphosphate <=> 5-Amino-4-imidazolecarboxyamide + 5-Phospho-alpha-D-ribose 1-diphosphate (R04378, EC 2.4.2.7). Catalysed by adenine phosphoribosyltransferase: apt (PARC_a1447).
* AMP => Adenine. AMP + H2O <=> Adenine + D-Ribose 5-phosphate (R00182, EC 3.2.2.4). Catalysed by pyrimidine/purine-5'-nucleotide nucleosidase: PARC_b0721.
* Adenine <=> Deoxyadenosine. Deoxyadenosine + Orthophosphate <=> Adenine + 2-Deoxy-D-ribose 1-phosphate (R02557, EC 2.4.2.1). Catalysed by purine-nucleoside phosphorylase: deoD.
* dAMP <=> dADP. ATP + dAMP <=> ADP + dADP (R01547, EC 2.7.4.3). Catalysed by adenylate kinase: adk.
* dAMP <=> Deoxyadenosine. dAMP + H2O <=> Deoxyadenosine + Orthophosphate (R02088, EC 3.1.3.5). Catalysed by 5'/3'-nucleotidase: surE; 5'-nucleotidase / UDP-sugar diphosphatase: ushA, PARC_a2891.
* Deoxyadenosine => Deoxyinosine. Deoxyadenosine + H2O <=> Deoxyinosine + Ammonia (R02556, EC 3.5.4.4). Catalysed by adenosine deaminase: add.
* Deoxyinosine <=> Hypoxanthine. Deoxyinosine + Orthophosphate <=> Hypoxanthine + 2-Deoxy-D-ribose 1-phosphate (R02748, EC 2.4.2.1). Catalysed by purine-nucleoside phosphorylase: deoD.
* AMP <=> Adenine. AMP + Diphosphate <=> Adenine + 5-Phospho-alpha-D-ribose 1-diphosphate (R00190, EC 2.4.2.7). Catalysed by adenine phosphoribosyltransferase: apt.
* Inosine <=> IMP. ATP + Inosine <=> ADP + IMP (R01131, EC 2.7.1.73). Catalysed by inosine kinase: gsk (PARC_a3134).
* Adenosine <=> Adenine. Adenosine + Orthophosphate <=> Adenine + alpha-D-Ribose 1-phosphate (R01561, EC 2.4.2.1). Catalysed by purine-nucleoside phosphorylase: deoD; purine-nucleoside/S-methyl-5'-thioadenosine phosphorylase / adenosine deaminase: yfiH; purine/pyrimidine-nucleoside phosphorylase: PARC_a3077.
* Xanthosine 5'-phosphate => Xanthosine. Xanthosine 5'-phosphate + H2O <=> Xanthosine + Orthophosphate (R02719, EC 3.1.3.5). Catalysed by 5'/3'-nucleotidase: surE; 5'-nucleotidase / UDP-sugar diphosphatase: ushA, PARC_a2891.
* Xanthosine <=> Xanthine. Xanthosine + Orthophosphate <=> Xanthine + alpha-D-Ribose 1-phosphate (R02297, EC 2.4.2.1). Catalysed by purine-nucleoside phosphorylase: deoD; purine/pyrimidine-nucleoside phosphorylase: PARC_a3077.
* Allantoate => (S)-Ureidoglycine. Allantoate + H2O <=> (S)-Ureidoglycine + Ammonia + CO2 (R02423, EC 3.5.3.9). Catalysed by allantoate deiminase: allC (PARC_b0282).
* Oxamate => Oxalate + Ammonia. Oxamate + H2O <=> Oxalate + Ammonia (R11617, EC 3.5.1.126). Catalysed by oxamate amidohydrolase: ggt (PARC_b0285).
* (S)-Ureidoglycine => Glycine + Oxalureate. (S)-Ureidoglycine + Glyoxylate <=> Glycine + Oxalureate (R10908, EC 2.6.1.112). Catalysed by (S)-ureidoglycine---glyoxylate transaminase: PARC_b0283.
* P1,P4-Bis(5'-adenosyl)tetraphosphate => ADP. P1,P4-Bis(5'-adenosyl)tetraphosphate + H2O <=> 2 ADP (R00125, EC 3.6.1.41). Catalysed by bis(5'-nucleosyl)-tetraphosphatase (symmetrical): apaH (PARC_a0605).
* ATP => AMP. ATP + H2O <=> AMP + Diphosphate (R00087, EC 3.6.1.9). Catalysed by nucleoside triphosphate diphosphatase: mazG (PARC_a1007).
* ATP => 3',5'-Cyclic AMP. ATP <=> 3',5'-Cyclic AMP + Diphosphate (R00089, EC 4.6.1.1). Catalysed by adenylate cyclase: PARC_a0542.
* 3',5'-Cyclic AMP => AMP. 3',5'-Cyclic AMP + H2O <=> AMP (R00191, EC 3.1.4.53). Catalysed by 3',5'-cyclic-AMP phosphodiesterase: icc (PARC_a3392).
* GMP <=> Guanosine. ATP + Guanosine <=> ADP + GMP (R01228, EC 2.7.1.73). Catalysed by inosine kinase: gsk.
* dGTP => dGMP. dGTP + H2O <=> dGMP + Diphosphate (R01855, EC 3.6.1.-). Catalysed by XTP/dITP diphosphohydrolase: rdgB (PARC_a3413).
* dGMP <=> Deoxyguanosine. dGMP + H2O <=> Deoxyguanosine + Orthophosphate (R01968, EC 3.1.3.5). Catalysed by 5'/3'-nucleotidase: surE; 5'-nucleotidase / UDP-sugar diphosphatase: ushA, PARC_a2891.
* dGMP <=> dGDP. ATP + dGMP <=> ADP + dGDP (R02090, EC 2.7.4.8). Catalysed by guanylate kinase: gmk.
* N6-Succino-2-amino-2'-deoxyadenylate => dZMP. N6-Succino-2-amino-2'-deoxyadenylate <=> dZMP + Fumarate (R12851, EC 4.3.2.2). Catalysed by adenylosuccinate lyase: purB.
* dZMP => dZDP. dZMP + ATP <=> dZDP + ADP (R12852, EC 2.7.4.8). Catalysed by guanylate kinase: gmk.
* dZDP => dZTP. dZDP + ATP <=> dZTP + ADP (R12853, EC 2.7.4.6). Catalysed by nucleoside-diphosphate kinase: ndk.
* Deoxyguanosine <=> Guanine. Deoxyguanosine + Orthophosphate <=> Guanine + 2-Deoxy-D-ribose 1-phosphate (R01969, EC 2.4.2.1). Catalysed by purine-nucleoside phosphorylase: deoD.
* dGTP => Deoxyguanosine. dGTP + H2O <=> Deoxyguanosine + Triphosphate (R01856, EC 3.1.5.1). Catalysed by dGTPase: dgt (PARC_b0065), dgt (PARC_a1643).
* GTP => GMP. GTP + H2O <=> GMP + Diphosphate (R00426, EC 3.6.1.9). Catalysed by nucleoside triphosphate diphosphatase: mazG.
* GTP => Guanosine 3'-diphosphate 5'-triphosphate. ATP + GTP <=> AMP + Guanosine 3'-diphosphate 5'-triphosphate (R00429, EC 2.7.6.5). Catalysed by GTP pyrophosphokinase: relA (PARC_a1006); GTP diphosphokinase / guanosine-3',5'-bis(diphosphate) 3'-diphosphatase: spoT (PARC_a0224).
* Guanosine 3'-diphosphate 5'-triphosphate <=> Guanosine 3',5'-bis(diphosphate). Guanosine 3'-diphosphate 5'-triphosphate + H2O <=> Guanosine 3',5'-bis(diphosphate) + Orthophosphate (R03409, EC 3.6.1.11, 3.6.1.40). Catalysed by exopolyphosphatase / guanosine-5'-triphosphate,3'-diphosphate pyrophosphatase: ppx-gppA (PARC_a3809).
* Guanosine 3',5'-bis(diphosphate) <=> GDP. Guanosine 3',5'-bis(diphosphate) + H2O <=> GDP + Diphosphate (R00336, EC 3.1.7.2). Catalysed by GTP diphosphokinase / guanosine-3',5'-bis(diphosphate) 3'-diphosphatase: spoT; guanosine-3',5'-bis(diphosphate) 3'-pyrophosphohydrolase: PARC_a0706.
* GTP => 3',5'-Cyclic GMP. GTP <=> 3',5'-Cyclic GMP + Diphosphate (R00434, EC 4.6.1.1). Catalysed by adenylate cyclase: PARC_a0542.
* ITP => IDP. ITP + H2O <=> IDP + Orthophosphate (R00719, EC 3.6.1.73). Catalysed by inosine/xanthosine triphosphatase: PARC_a0745.
* IDP <=> ITP. ATP + IDP <=> ADP + ITP (R00722, EC 2.7.4.6). Catalysed by nucleoside-diphosphate kinase: ndk.
* ITP => IMP. ITP + H2O <=> IMP + Diphosphate (R00720, EC 3.6.1.66). Catalysed by XTP/dITP diphosphohydrolase: rdgB; nucleoside triphosphate diphosphatase: mazG.
* ADP-ribose => D-Ribose 5-phosphate. ADP-ribose + H2O <=> AMP + D-Ribose 5-phosphate (R01054, EC 3.6.1.13, 3.6.1.-). Catalysed by ADP-ribose diphosphatase: nudF (PARC_a3395); ADP compounds hydrolase: nudE (PARC_a3689).
* alpha-D-Ribose 1-phosphate <=> D-Ribose 5-phosphate (R01057, EC 5.4.2.2, 5.4.2.7). Catalysed by phosphoglucomutase: pgm (PARC_a1888); phosphopentomutase: deoB (PARC_b0091).
* XTP => Xanthosine 5'-phosphate. XTP + H2O <=> Xanthosine 5'-phosphate + Diphosphate (R02720, EC 3.6.1.66). Catalysed by XTP/dITP diphosphohydrolase: rdgB.
* dIDP <=> dITP. ATP + dIDP <=> ADP + dITP (R03530, EC 2.7.4.6). Catalysed by nucleoside-diphosphate kinase: ndk.
* dITP => 2'-Deoxyinosine 5'-phosphate. dITP + H2O <=> 2'-Deoxyinosine 5'-phosphate + Diphosphate (R03531, EC 3.6.1.66). Catalysed by XTP/dITP diphosphohydrolase: rdgB.
* 3'-AMP => Adenosine. 3'-AMP + H2O <=> Adenosine + Orthophosphate (R01562, EC 3.1.3.6). Catalysed by 5'/3'-nucleotidase: surE.
* Guanosine 3'-phosphate => Guanosine. Guanosine 3'-phosphate + H2O <=> Guanosine + Orthophosphate (R02148, EC 3.1.3.6). Catalysed by 5'/3'-nucleotidase: surE.
* Sulfate => Adenylyl sulfate. ATP + Sulfate <=> Diphosphate + Adenylyl sulfate (R00529, EC 2.7.7.4). Catalysed by sulfate adenylyltransferase subunit 1: cysN (PARC_a0280); sulfate adenylyltransferase subunit 2: cysD (PARC_a0281).
* Adenylyl sulfate => 3'-Phosphoadenylyl sulfate. ATP + Adenylyl sulfate <=> ADP + 3'-Phosphoadenylyl sulfate (R00509, EC 2.7.1.25). Catalysed by adenylylsulfate kinase: cysC (PARC_a0277).

Modules complete in this genome:
* De novo purine biosynthesis, PRPP + glutamine => IMP (M00048)
* Adenine ribonucleotide biosynthesis, IMP => ADP,ATP (M00049)
* Guanine ribonucleotide biosynthesis, IMP => GDP,GTP (M00050)
* Deoxyribonucleotide biosynthesis, ADP/GDP/CDP/UDP => dATP/dGTP/dCTP/dUTP (M00053)
* PRPP biosynthesis, ribose-5P => PRPP (M00005)
* Guanine ribonucleotide degradation, GMP => Urate (M00959)
* Adenine ribonucleotide degradation, AMP => Urate (M00958)
